Myo-inositol degradation into D-glucuronate in Exophiala mesophila

Class: Polyol metabolism. Proteins placed by automatic annotation (unreviewed entries).

Sub-pathway: D-glucuronate from myo-inositol
Step 1 of 1: inositol oxygenase (EC 1.13.99.1). Genes: PV10_05832 (A0A0D1Z968)
  myo-inositol + O2 = D-glucuronate + H2O + H(+) [RHEA:23696]
